Phosphatidylethanolamine biosynthesis in Jaculus jaculus

Class: Phospholipid metabolism. Proteins placed by automatic annotation (unreviewed entries).

Sub-pathway: phosphatidylethanolamine from ethanolamine
Step 2 of 3: ethanolamine-phosphate cytidylyltransferase (EC 2.7.7.14). Genes: Pcyt2 (A0A8C5KD20)
  phosphoethanolamine + CTP + H(+) = CDP-ethanolamine + diphosphate [RHEA:24592]

Not placed at a step:
Other members. Genes: Pisd (A0A8C5L4D1)
